NAD(P)/NADPH interconversion in Pelvetia canaliculata
Subsystem of phaeogem Pelvetia canaliculata, a genome-scale metabolic model of Pelvetia canaliculata. It holds 4 reactions and 108 genes.

1. ATP:NAD+ 2'-phosphotransferase
   NAD+ + ATP => H+ + NADP+ + ADP  (cytosol)
   Genes: (P_canaliculata_contig5866_19015_1) or (P_canaliculata_contig12102_2748_1) or (P_canaliculata_contig30756_13702_1) or (P_canaliculata_contig1969_9867_1 and P_canaliculata_contig5866_19015_1 and P_canaliculata_contig12102_2748_1 and P_canaliculata_contig48_17371_1 and P_canaliculata_contig2077_10369_1) or (P_canaliculata_contig4231_16282_1) or (P_canaliculata_contig692_20389_1) or (P_canaliculata_contig36578_15085_1) or (P_canaliculata_contig9238_23223_1) or (P_canaliculata_contig11329_1708_1) or (P_canaliculata_contig29271_13278_1) or (P_canaliculata_contig160243_7473_1)

2. NADH dehydrogenase (ubiquinone-8 )
   NADH [cytosol] + a ubiquinone [cytosol] + 5 H+ [cytosol] <=> 4 H+ [extracellular] + NAD+ [cytosol] + a ubiquinol [cytosol]
   Genes: (P_canaliculata_contig68560_20296_1 and P_canaliculata_contig278_12815_1) or (P_canaliculata_contig7060_20564_1) or (P_canaliculata_contig6812_20260_1 and P_canaliculata_contig278_12823_1) or (P_canaliculata_contig38148_15410_1) or (P_canaliculata_contig2275_11087_1) or (P_canaliculata_contig5723_18797_1 and P_canaliculata_contig122404_2949_1 and P_canaliculata_contig4731_17268_1) or (P_canaliculata_contig128438_3682_1 and P_canaliculata_contig91501_23116_1 and P_canaliculata_contig6091_19377_1 and P_canaliculata_contig9816_23915_1) or (P_canaliculata_contig1636_7795_1) or (P_canaliculata_contig19051_9613_1) or (P_canaliculata_contig63277_19699_1) or (P_canaliculata_contig430_16423_1 and P_canaliculata_contig35581_14835_1) or (P_canaliculata_contig84833_22283_1) or (P_canaliculata_contig470_17202_1) or (P_canaliculata_contig35581_14835_1) or (P_canaliculata_contig15804_7222_1) or (P_canaliculata_contig31705_13944_1) or (P_canaliculata_contig15689_7089_1) or (P_canaliculata_contig25285_12027_1) or (P_canaliculata_contig662_20034_1) or (P_canaliculata_contig132768_4223_1 and P_canaliculata_contig463_17043_1 and P_canaliculata_contig146295_5868_1) or (P_canaliculata_contig9816_23915_1) or (P_canaliculata_contig127664_3588_1) or (P_canaliculata_contig5723_18797_1) or (P_canaliculata_contig122404_2949_1) or (P_canaliculata_contig81606_21922_1) or (P_canaliculata_contig21990_10828_1) or (P_canaliculata_contig96403_23681_1) or (P_canaliculata_contig278_12819_1 and P_canaliculata_contig150945_6407_1 and P_canaliculata_contig119182_2465_1) or (P_canaliculata_contig163872_7830_1) or (P_canaliculata_contig53289_18205_1) or (P_canaliculata_contig90594_23000_1) or (P_canaliculata_contig132679_4212_1) or (P_canaliculata_contig4690_17165_1) or (P_canaliculata_contig53289_18204_1) or (P_canaliculata_contig21990_10828_1 and P_canaliculata_contig53289_18204_1) or (P_canaliculata_contig116582_2147_1 and P_canaliculata_contig106187_826_1) or (P_canaliculata_contig91501_23116_1) or (P_canaliculata_contig4_15752_1 and P_canaliculata_contig463_17039_1) or (P_canaliculata_contig140_5166_1) or (P_canaliculata_contig25285_12027_1 and P_canaliculata_contig7742_21403_1) or (P_canaliculata_contig6091_19377_1) or (P_canaliculata_contig127664_3588_1 and P_canaliculata_contig96403_23681_1) or (P_canaliculata_contig53289_18205_1 and P_canaliculata_contig85404_22349_1) or (P_canaliculata_contig111744_1527_1) or (P_canaliculata_contig9506_23524_1) or (P_canaliculata_contig5_17677_1) or (P_canaliculata_contig278_12822_1) or (P_canaliculata_contig278_12819_1 and P_canaliculata_contig119182_2465_1) or (P_canaliculata_contig2481_11825_1 and P_canaliculata_contig31705_13944_1) or (P_canaliculata_contig48000_17380_1 and P_canaliculata_contig6_19242_1) or (P_canaliculata_contig278_12814_1 and P_canaliculata_contig85445_22357_1) or (P_canaliculata_contig3018_13569_1 and P_canaliculata_contig15804_7222_1) or (P_canaliculata_contig98988_24015_1) or (P_canaliculata_contig85404_22349_1) or (P_canaliculata_contig20_10038_1) or (P_canaliculata_contig1692_8424_1) or (P_canaliculata_contig96827_23721_1) or (P_canaliculata_contig2_10034_1) or (P_canaliculata_contig128438_3682_1 and P_canaliculata_contig91501_23116_1 and P_canaliculata_contig6091_19377_1) or (P_canaliculata_contig105_684_1 and P_canaliculata_contig38148_15410_1) or (P_canaliculata_contig98423_23945_1) or (P_canaliculata_contig1471_5946_1) or (P_canaliculata_contig53289_18205_1 and P_canaliculata_contig278_12822_1 and P_canaliculata_contig85404_22349_1) or (P_canaliculata_contig96827_23721_1 and P_canaliculata_contig278_12817_1 and P_canaliculata_contig463_17041_1) or (P_canaliculata_contig56445_18654_1 and P_canaliculata_contig278_12814_1 and P_canaliculata_contig85445_22357_1) or (P_canaliculata_contig463_17039_1 and P_canaliculata_contig4_15752_1 and P_canaliculata_contig127664_3588_1 and P_canaliculata_contig96403_23681_1) or (P_canaliculata_contig278_12819_1 and P_canaliculata_contig150945_6407_1 and P_canaliculata_contig119182_2465_1 and P_canaliculata_contig6812_20258_1) or (P_canaliculata_contig601_19288_1) or (P_canaliculata_contig150945_6407_1) or (P_canaliculata_contig6812_20258_1) or (P_canaliculata_contig4731_17268_1) or (P_canaliculata_contig81606_21922_1 and P_canaliculata_contig63147_19683_1) or (P_canaliculata_contig163872_7830_1 and P_canaliculata_contig20_10038_1) or (P_canaliculata_contig5_17677_1 and P_canaliculata_contig14289_5500_1) or (P_canaliculata_contig222_10904_1) or (P_canaliculata_contig72_20746_1) or (P_canaliculata_contig58884_19055_1) or (P_canaliculata_contig2481_11825_1) or (P_canaliculata_contig44514_16714_1 and P_canaliculata_contig278_12824_1) or (P_canaliculata_contig169716_8482_1) or (P_canaliculata_contig10308_449_1) or (P_canaliculata_contig132768_4223_1) or (P_canaliculata_contig105_684_1) or (P_canaliculata_contig128438_3682_1) or (P_canaliculata_contig59_19089_1) or (P_canaliculata_contig7742_21403_1) or (P_canaliculata_contig14289_5500_1) or (P_canaliculata_contig278_12818_1) or (P_canaliculata_contig16598_8049_1) or (P_canaliculata_contig99288_24042_1) or (P_canaliculata_contig463_17040_1) or (P_canaliculata_contig146096_5839_1) or (P_canaliculata_contig111573_1510_1)

3. ATP:NADH 2'-phosphotransferase
   NADH + ATP => H+ + NADPH + ADP  (cytosol)
   Genes: (P_canaliculata_contig30756_13702_1) or (P_canaliculata_contig12102_2748_1) or (P_canaliculata_contig48_17371_1) or (P_canaliculata_contig1969_9867_1)

4. NADPH:NAD+ oxidoreductase (B-specific)
   NAD+ + NADPH <=> NADH + NADP+  (cytosol)
   Genes: (P_canaliculata_contig4379_16558_1) or (P_canaliculata_contig16980_8490_1) or (P_canaliculata_contig16980_8489_1 and P_canaliculata_contig16980_8490_1 and P_canaliculata_contig4379_16558_1) or (P_canaliculata_contig85857_22407_1) or (P_canaliculata_contig16980_8489_1 and P_canaliculata_contig4379_16558_1) or (P_canaliculata_contig15794_7201_1) or (P_canaliculata_contig1421_5405_1) or (P_canaliculata_contig15794_7200_1) or (P_canaliculata_contig16980_8489_1)

Genes: P_canaliculata_contig5866_19015_1, P_canaliculata_contig12102_2748_1, P_canaliculata_contig30756_13702_1, P_canaliculata_contig1969_9867_1, P_canaliculata_contig48_17371_1, P_canaliculata_contig2077_10369_1, P_canaliculata_contig4231_16282_1, P_canaliculata_contig692_20389_1, P_canaliculata_contig36578_15085_1, P_canaliculata_contig9238_23223_1, P_canaliculata_contig11329_1708_1, P_canaliculata_contig29271_13278_1, P_canaliculata_contig160243_7473_1, P_canaliculata_contig68560_20296_1, P_canaliculata_contig278_12815_1, P_canaliculata_contig7060_20564_1, P_canaliculata_contig6812_20260_1, P_canaliculata_contig278_12823_1, P_canaliculata_contig38148_15410_1, P_canaliculata_contig2275_11087_1, P_canaliculata_contig5723_18797_1, P_canaliculata_contig122404_2949_1, P_canaliculata_contig4731_17268_1, P_canaliculata_contig128438_3682_1, P_canaliculata_contig91501_23116_1, P_canaliculata_contig6091_19377_1, P_canaliculata_contig9816_23915_1, P_canaliculata_contig1636_7795_1, P_canaliculata_contig19051_9613_1, P_canaliculata_contig63277_19699_1, P_canaliculata_contig430_16423_1, P_canaliculata_contig35581_14835_1, P_canaliculata_contig84833_22283_1, P_canaliculata_contig470_17202_1, P_canaliculata_contig15804_7222_1, P_canaliculata_contig31705_13944_1, P_canaliculata_contig15689_7089_1, P_canaliculata_contig25285_12027_1, P_canaliculata_contig662_20034_1, P_canaliculata_contig132768_4223_1, P_canaliculata_contig463_17043_1, P_canaliculata_contig146295_5868_1, P_canaliculata_contig127664_3588_1, P_canaliculata_contig81606_21922_1, P_canaliculata_contig21990_10828_1, P_canaliculata_contig96403_23681_1, P_canaliculata_contig278_12819_1, P_canaliculata_contig150945_6407_1, P_canaliculata_contig119182_2465_1, P_canaliculata_contig163872_7830_1, P_canaliculata_contig53289_18205_1, P_canaliculata_contig90594_23000_1, P_canaliculata_contig132679_4212_1, P_canaliculata_contig4690_17165_1, P_canaliculata_contig53289_18204_1, P_canaliculata_contig116582_2147_1, P_canaliculata_contig106187_826_1, P_canaliculata_contig4_15752_1, P_canaliculata_contig463_17039_1, P_canaliculata_contig140_5166_1, P_canaliculata_contig7742_21403_1, P_canaliculata_contig85404_22349_1, P_canaliculata_contig111744_1527_1, P_canaliculata_contig9506_23524_1, P_canaliculata_contig5_17677_1, P_canaliculata_contig278_12822_1, P_canaliculata_contig2481_11825_1, P_canaliculata_contig48000_17380_1, P_canaliculata_contig6_19242_1, P_canaliculata_contig278_12814_1, P_canaliculata_contig85445_22357_1, P_canaliculata_contig3018_13569_1, P_canaliculata_contig98988_24015_1, P_canaliculata_contig20_10038_1, P_canaliculata_contig1692_8424_1, P_canaliculata_contig96827_23721_1, P_canaliculata_contig2_10034_1, P_canaliculata_contig105_684_1, P_canaliculata_contig98423_23945_1, P_canaliculata_contig1471_5946_1, P_canaliculata_contig278_12817_1, P_canaliculata_contig463_17041_1, P_canaliculata_contig56445_18654_1, P_canaliculata_contig6812_20258_1, P_canaliculata_contig601_19288_1, P_canaliculata_contig63147_19683_1, P_canaliculata_contig14289_5500_1, P_canaliculata_contig222_10904_1, P_canaliculata_contig72_20746_1, P_canaliculata_contig58884_19055_1, P_canaliculata_contig44514_16714_1, P_canaliculata_contig278_12824_1, P_canaliculata_contig169716_8482_1, P_canaliculata_contig10308_449_1, P_canaliculata_contig59_19089_1, P_canaliculata_contig278_12818_1, P_canaliculata_contig16598_8049_1, P_canaliculata_contig99288_24042_1, P_canaliculata_contig463_17040_1, P_canaliculata_contig146096_5839_1, P_canaliculata_contig111573_1510_1, P_canaliculata_contig4379_16558_1, P_canaliculata_contig16980_8490_1, P_canaliculata_contig16980_8489_1, P_canaliculata_contig85857_22407_1, P_canaliculata_contig15794_7201_1, P_canaliculata_contig1421_5405_1, P_canaliculata_contig15794_7200_1